Alanine, aspartate and glutamate metabolism - Vescimonas coprocola
KEGG pathway vcop00250
Organism: Vescimonas coprocola (Prokaryotes > Bacteria > Clostridia > Vescimonas)
The steps and any description are KEGG's general ones. This genome's genes are matched to them by orthology.
Class: Metabolism > Amino acid metabolism

Reactions:
L-Glutamate <=> Ammonia + 2-Oxoglutarate. L-Glutamate + NADP+ + H2O <=> 2-Oxoglutarate + Ammonia + NADPH + H+ (R00248, EC 1.4.1.13, 1.4.1.4). Catalysed by glutamate dehydrogenase (NADP+): gdhA (MM50RIKEN_23440), gdh (MM50RIKEN_09480); glutamate synthase (NADPH) small chain: aspB_1 (MM50RIKEN_06950).
L-Glutamine + 2-Oxoglutarate => L-Glutamate. 2 L-Glutamate + NADP+ <=> L-Glutamine + 2-Oxoglutarate + NADPH + H+ (R00114, EC 1.4.1.13). Catalysed by glutamate synthase (NADPH) small chain: aspB_1.
L-Glutamate => L-Glutamine. ATP + L-Glutamate + Ammonia <=> ADP + Orthophosphate + L-Glutamine (R00253, EC 6.3.1.2). Catalysed by glutamine synthetase: MM50RIKEN_09530.
L-Glutamine => D-Glucosamine 6-phosphate. L-Glutamine + D-Fructose 6-phosphate <=> L-Glutamate + D-Glucosamine 6-phosphate (R00768, EC 2.6.1.16). Catalysed by glutamine---fructose-6-phosphate transaminase (isomerizing): glmS (MM50RIKEN_03580).
Pyruvate => L-Alanine. L-Alanine + NAD+ + H2O <=> Pyruvate + Ammonia + NADH + H+ (R00396, EC 1.4.1.1). Catalysed by alanine dehydrogenase: MM50RIKEN_24430, MM50RIKEN_00010, MM50RIKEN_00050.
L-Aspartate <=> Oxaloacetate. L-Aspartate + 2-Oxoglutarate <=> Oxaloacetate + L-Glutamate (R00355, EC 2.6.1.1). Catalysed by aspartate aminotransferase: aspB_2 (MM50RIKEN_20870); aspartate aminotransferase: MM50RIKEN_11090.
L-Aspartate => L-Asparagine. ATP + L-Aspartate + Ammonia <=> AMP + Diphosphate + L-Asparagine (R00483, EC 6.3.1.1). Catalysed by aspartate--ammonia ligase: asnA (MM50RIKEN_11080).
L-Asparagine => L-Aspartate. L-Asparagine + H2O <=> L-Aspartate + Ammonia (R00485, EC 3.5.1.1). Catalysed by L-asparaginase: aspG (MM50RIKEN_00730).
L-Aspartate => N6-(1,2-Dicarboxyethyl)-AMP. GTP + IMP + L-Aspartate <=> GDP + Orthophosphate + N6-(1,2-Dicarboxyethyl)-AMP (R01135, EC 6.3.4.4). Catalysed by adenylosuccinate synthase: purA (MM50RIKEN_23600).
N6-(1,2-Dicarboxyethyl)-AMP => Fumarate. N6-(1,2-Dicarboxyethyl)-AMP <=> Fumarate + AMP (R01083, EC 4.3.2.2). Catalysed by adenylosuccinate lyase: MM50RIKEN_23590.
L-Aspartate => N-Carbamoyl-L-aspartate. Carbamoyl phosphate + L-Aspartate <=> Orthophosphate + N-Carbamoyl-L-aspartate (R01397, EC 2.1.3.2). Catalysed by aspartate carbamoyltransferase catalytic subunit: pyrB (MM50RIKEN_17510); aspartate carbamoyltransferase regulatory subunit: pyrI (MM50RIKEN_17520).
N-(L-Arginino)succinate => Fumarate. N-(L-Arginino)succinate <=> Fumarate + L-Arginine (R01086, EC 4.3.2.1). Catalysed by argininosuccinate lyase: MM50RIKEN_24370.
